Organism: Achromobacter pestifer. Proteins placed by automatic annotation (unreviewed entries).

Member: glycerol-3-phosphate dehydrogenase [NAD(P)(+)] (EC 1.1.1.94); glycerol-3-phosphate dehydrogenase (NAD(+)) (EC 1.1.1.8). Genes: gpsA (LMG3431_04889, A0A6S7AZL4), gpsA (FOC84_14790, A0A7D4E5S3)
  sn-glycerol 3-phosphate + NAD(+) = dihydroxyacetone phosphate + NADH + H(+) [RHEA:11092]
  sn-glycerol 3-phosphate + NADP(+) = dihydroxyacetone phosphate + NADPH + H(+) [RHEA:11096]

Pathway: glycerophospholipid metabolism (membrane lipid metabolism) in Achromobacter pestifer.
